AGORA2 Facklamia hominis ACS 120 V Sch10: CoA synthesis
Organism: Facklamia hominis ACS 120 V Sch10
7 reactions and 5 genes.

1. acyl-carrier protein synthase, EC 2.7.8.7
   apoprotein + CoA => acyl carrier protein + H+ + adenosine 3,5-bismonophosphate(4-)  (cytosol)
   Genes: HMPREF9260_RS08200

2. Pantothenate Kinase, EC 2.7.1.33
   ATP + (R)-Pantothenate => D-4-Phosphopantothenate + ADP + H+  (cytosol)
   Genes: HMPREF9260_RS07010

3. Phosphopantothenate-Cysteine Ligase, EC 6.3.2.-, 6.3.2.5
   D-4-Phosphopantothenate + ATP + L-cysteine => N-((R)-4-Phosphopantothenoyl)-L-cysteine + AMP + H+ + Diphosphate  (cytosol)
   Genes: HMPREF9260_RS09005

4. Phosphopantothenoylcysteine Decarboxylase, EC 4.1.1.36
   N-((R)-4-Phosphopantothenoyl)-L-cysteine + H+ => CO2 + Pantetheine 4-phosphate  (cytosol)
   Genes: HMPREF9260_RS09005 and HMPREF9260_RS09005

5. Phosphopantetheine Adenylyltransferase (Ec 2.7.7.3)
   ATP + H+ + Pantetheine 4-phosphate => Dephospho-CoA + Diphosphate  (cytosol)
   Genes: HMPREF9260_RS04500

6. Dephospho Coenzyme A Kinase, EC 2.7.1.24
   ATP + Dephospho-CoA => ADP + CoA + H+  (cytosol)
   Genes: HMPREF9260_RS03920

7. (R)-4-Phosphopantothenate:L-Cysteine Ligase Ec:6.3.2.5
   D-4-Phosphopantothenate + CTP + L-cysteine => N-((R)-4-Phosphopantothenoyl)-L-cysteine + CMP + H+ + Diphosphate  (cytosol)
   Genes: HMPREF9260_RS09005